Complex: Predicted complex AGTRAP-AP3S2-DNAJB14-SLC75A1 and others
Organism: Homo sapiens
Complex Portal accession: CPX-15893

Components:
1. TMEM63A (Mechanosensitive cation channel TMEM63A, UniProt O94886)
2. AP3S2 (AP-3 complex subunit sigma-2, UniProt P59780)
3. SLC75A1 (Solute carrier family 75 member 1, UniProt Q14728)
4. AGTRAP (Type-1 angiotensin II receptor-associated protein, UniProt Q6RW13)
5. DNAJB14 (DnaJ homolog subfamily B member 14, UniProt Q8TBM8)
6. TMEM242 (Transmembrane protein 242, UniProt Q9NWH2)

hu.MAP: huMAP3_06631.1
Evidence: machine learning method evidence used in automatic assertion (ECO:0008004)